Organism: Lachnellula willkommii. Proteins placed by automatic annotation (unreviewed entries).

Other members. Genes: xyn1 (LAWI1_G008425, A0A559LZ55), xlnB (LAWI1_G005530, A0A559M8P0)

Pathway: xylan degradation (glycan degradation) in Lachnellula willkommii.
